AMP biosynthesis via de novo pathway in Streptomyces indicus

Class: Purine metabolism. Proteins placed by automatic annotation (unreviewed entries).

Sub-pathway: AMP from IMP
Step 1 of 2: adenylosuccinate synthase (EC 6.3.4.4). Genes: purA (SAMN05421806_10891, A0A1G9CFC8)
  IMP + L-aspartate + GTP = N(6)-(1,2-dicarboxyethyl)-AMP + GDP + phosphate + 2 H(+) [RHEA:15753]
Step 2 of 2: adenylosuccinate lyase (EC 4.3.2.2). Genes: SAMN05421806_105284 (A0A1G9A2H4)
  (2S)-2-[5-amino-1-(5-phospho-beta-D-ribosyl)imidazole-4-carboxamido]succinate = 5-amino-1-(5-phospho-beta-D-ribosyl)imidazole-4-carboxamide + fumarate [RHEA:23920]
  N(6)-(1,2-dicarboxyethyl)-AMP = fumarate + AMP [RHEA:16853]
